Organism: Acinetobacter bouvetii DSM 14964 = CIP 107468. Proteins placed by automatic annotation (unreviewed entries).

Sub-pathway: FMN from riboflavin (ATP route)
Step 1 of 1: riboflavin kinase (EC 2.7.1.26); FAD synthase (EC 2.7.7.2). Genes: F941_00056 (N9DU30)
  riboflavin + ATP = FMN + ADP + H(+) [RHEA:14357]
  FMN + ATP + H(+) = FAD + diphosphate [RHEA:17237]

Pathway: FMN biosynthesis (cofactor biosynthesis) in Acinetobacter bouvetii DSM 14964 = CIP 107468.
